Glycogen biosynthesis in Coprinellus micaceus

Class: Glycan biosynthesis. Proteins placed by automatic annotation (unreviewed entries).

Member: glycogen(starch) synthase (EC 2.4.1.11). Genes: FA13DRAFT_1752196 (A0A4Y7TTY2)
  [(1->4)-alpha-D-glucosyl](n) + UDP-alpha-D-glucose = [(1->4)-alpha-D-glucosyl](n+1) + UDP + H(+) [RHEA:18549]
Other members. Genes: FA13DRAFT_1728683 (A0A4Y7TNV3)
